Organism: Oryza alta
Source: MapMan bin assignment (PLAZA 5.0)

Phosphatidylinositol kinase component (2):
GWHGAZTO033441, GWHGAZTO082483

Regulatory component RAPTOR (4):
GWHGAZTO013351, GWHGAZTO010109, GWHGAZTO062370, GWHGAZTO065342

Regulatory component LST8 (2):
GWHGAZTO026005, GWHGAZTO075944

MapMan bin: Multi-process regulation > TOR (Target Of Rapamycin) signalling > TORC complex
Identifier: 27.10.1
Parent bin: Multi-process regulation > TOR (Target Of Rapamycin) signalling
Child terms with annotated genes: Multi-process regulation > TOR (Target Of Rapamycin) signalling > TORC complex > phosphatidylinositol kinase component TOR (2); Multi-process regulation > TOR (Target Of Rapamycin) signalling > TORC complex > regulatory component RAPTOR (4); Multi-process regulation > TOR (Target Of Rapamycin) signalling > TORC complex > regulatory component LST8 (2)
